A KEGG organism pathway
Organism: Candidatus Ponderosibacter sp. Uisw_141_02 (Prokaryotes > Bacteria > Alphaproteobacteria > Ponderosibacter)
Derived from the reference map by orthology, which does not show that the pathway is active here.
Only part of this genome's gene assignments is listed here.

[Reactions]
(Z)-But-2-ene-1,2,3-tricarboxylate <=> (2S,3R)-3-Hydroxybutane-1,2,3-tricarboxylate. (2S,3R)-3-Hydroxybutane-1,2,3-tricarboxylate <=> (Z)-But-2-ene-1,2,3-tricarboxylate + H2O (R04425, EC 4.2.1.99). Catalysed by aconitate hydratase A / 2-methylisocitrate dehydratase: acnA (ABXT40_08710).
Propanoyl-CoA <=> Propionyladenylate. Propionyladenylate + CoA <=> AMP + Propanoyl-CoA (R00926, EC 6.2.1.1). Catalysed by acetyl-CoA synthetase: acs (ABXT40_10770).
Propionyladenylate <=> Propanoate. ATP + Propanoate <=> Diphosphate + Propionyladenylate (R01354, EC 6.2.1.1). Catalysed by acetyl-CoA synthetase: acs.
Enzyme N6-(dihydrolipoyl)lysine => Enzyme N6-(lipoyl)lysine. Enzyme N6-(dihydrolipoyl)lysine + NAD+ <=> Enzyme N6-(lipoyl)lysine + NADH + H+ (R07618, EC 1.8.1.4). Catalysed by dihydrolipoyl dehydrogenase: lpdA (ABXT40_05040), lpdA (ABXT40_10985).
Acetyl-CoA => Malonyl-CoA. ATP + Acetyl-CoA + HCO3- <=> ADP + Orthophosphate + Malonyl-CoA (R00742, EC 6.4.1.2). Catalysed by acetyl-CoA carboxylase, biotin carboxylase subunit: accC (ABXT40_08525); acetyl-CoA carboxylase carboxyl transferase subunit beta: accD (ABXT40_09230); acetyl-CoA carboxylase biotin carboxyl carrier protein: accB (ABXT40_08520).
Succinate <=> Succinyl-CoA. ATP + Succinate + CoA <=> ADP + Orthophosphate + Succinyl-CoA (R00405, EC 6.2.1.5). Catalysed by succinyl-CoA synthetase alpha subunit: sucD (ABXT40_06455); succinyl-CoA synthetase beta subunit: sucC (ABXT40_06450).

Name of this pathway: Propanoate metabolism - Candidatus Ponderosibacter sp. Uisw_141_02
KEGG pathway pond00640
Class: Metabolism > Carbohydrate metabolism
